Pathway: Ubiquinone and other terpenoid-quinone biosynthesis - Pituophis catenifer annectens (San Diego gophersnake)
KEGG pathway pcae00130
Organism: Pituophis catenifer annectens (San Diego gophersnake) (Eukaryotes > Animals > Reptiles > Squamata)
The steps and any description are KEGG's general ones. This genome's genes are matched to them by orthology.
Class: Metabolism > Metabolism of cofactors and vitamins

Ubiquinone (UQ), also called coenzyme Q, and plastoquinone (PQ) are electron carriers in oxidative phosphorylation and photosynthesis, respectively. The quinoid nucleus of ubiquinone is derived from the shikimate pathway; 4-hydroxybenzoate is directly formed from chorismate in bacteria, while it can be formed from either chorismate or tyrosine in yeast. The following biosynthesis of terpenoid moiety involves reactions of prenylation, decarboxylation, and three hydroxylations alternating with three methylations. The order of these reactions are somewhat different between bacteria and yeast. Phylloquinone (vitamin K1), menaquinone (vitamin K2), and tocopherol (vitamin E) are fat-soluble vitamins. Phylloquinone is a compound present in all photosynthetic plants serving as a cofactor for photosystem I-mediated electron transport. Menaquinone is an obligatory component of the electron-transfer pathway in bacteria.

Ubiquinone biosynthesis, eukaryotes, 4-hydroxybenzoate + polyprenyl-PP => ubiquinone (module M00128, complete in this genome):
1. 4-Hydroxybenzoate + all-trans-Polyprenyl diphosphate => 4-Hydroxy-3-polyprenylbenzoate. all-trans-Polyprenyl diphosphate + 4-Hydroxybenzoate <=> 4-Hydroxy-3-polyprenylbenzoate + Diphosphate (R05000, EC 2.5.1.39). Catalysed by 4-hydroxybenzoate polyprenyltransferase: COQ2 (139320289).
2. 4-Hydroxy-3-polyprenylbenzoate => 3,4-Dihydroxy-5-polyprenylbenzoate. Reaction R08770. No gene is listed for this step.
3. 3,4-Dihydroxy-5-polyprenylbenzoate => 3-Methoxy-4-hydroxy-5-polyprenylbenzoate. 3,4-Dihydroxy-5-polyprenylbenzoate + S-Adenosyl-L-methionine <=> 3-Methoxy-4-hydroxy-5-polyprenylbenzoate + S-Adenosyl-L-homocysteine (R08771, EC 2.1.1.114). Catalysed by polyprenyldihydroxybenzoate methyltransferase / 3-demethylubiquinol 3-O-methyltransferase: COQ3 (139308893).
4. 3-Methoxy-4-hydroxy-5-polyprenylbenzoate => 2-Polyprenyl-6-methoxyphenol. 3-Methoxy-4-hydroxy-5-polyprenylbenzoate <=> 2-Polyprenyl-6-methoxyphenol + CO2 (R08772, EC 4.1.1.130). Catalysed by 4-hydroxy-3-methoxy-5-polyprenylbenzoate decarboxylase: COQ4 (139325884).
5. 2-Polyprenyl-6-methoxyphenol => 2-Methoxy-6-all-trans-polyprenyl-1,4-benzoquinol. Reaction R13426. No gene is listed for this step.
6. 2-Methoxy-6-all-trans-polyprenyl-1,4-benzoquinol => 5-Methoxy-2-methyl-3-(all-trans-polyprenyl)benzene-1,4-diol. S-Adenosyl-L-methionine + 2-Methoxy-6-all-trans-polyprenyl-1,4-benzoquinol <=> S-Adenosyl-L-homocysteine + 5-Methoxy-2-methyl-3-(all-trans-polyprenyl)benzene-1,4-diol (R09737, EC 2.1.1.201). Catalysed by 2-methoxy-6-polyprenyl-1,4-benzoquinol methylase: COQ5 (139322052).
7. 5-Methoxy-2-methyl-3-(all-trans-polyprenyl)benzene-1,4-diol <=> 2-Polyprenyl-3-methyl-6-methoxy-1,4-benzoquinone. Reaction R13456. No gene is listed for this step.
8. 2-Polyprenyl-3-methyl-6-methoxy-1,4-benzoquinone => 2-Polyprenyl-3-methyl-5-hydroxy-6-methoxy-1,4-benzoquinone. 2-Polyprenyl-3-methyl-6-methoxy-1,4-benzoquinone + NADH + Oxygen <=> 2-Polyprenyl-3-methyl-5-hydroxy-6-methoxy-1,4-benzoquinone + NAD+ + H2O (R13408, EC 1.14.13.253). Catalysed by 3-demethoxyubiquinone 3-hydroxylase (NADH): COQ7 (139325208).
9. 2-Polyprenyl-3-methyl-5-hydroxy-6-methoxy-1,4-benzoquinone <=> Ubiquinone. 2-Polyprenyl-3-methyl-5-hydroxy-6-methoxy-1,4-benzoquinone + S-Adenosyl-L-methionine <=> Ubiquinone + S-Adenosyl-L-homocysteine (R08781, EC 2.1.1.64). Catalysed by polyprenyldihydroxybenzoate methyltransferase / 3-demethylubiquinol 3-O-methyltransferase: COQ3.

Further reactions:
  Vitamin K1 epoxide => Phylloquinone. Phylloquinone + Oxidized dithiothreitol + H2O <=> Vitamin K1 epoxide + Dithiothreitol (R03511, EC 1.17.4.4). Catalysed by vitamin-K-epoxide reductase (warfarin-sensitive): VKORC1L1 (139308525).
  Phylloquinone => Phylloquinol. Phylloquinone + NADH + H+ <=> Phylloquinol + NAD+ (R03816, EC 1.6.5.2). Catalysed by NAD(P)H dehydrogenase (quinone): NQO1 (139323688).
  2,3-Epoxymenaquinone => Menaquinone. 2,3-Epoxymenaquinone + Dithiothreitol <=> Menaquinone + Oxidized dithiothreitol + H2O (R09992, EC 1.17.4.4). Catalysed by vitamin-K-epoxide reductase (warfarin-sensitive): VKORC1L1.
  Menaquinone => Menaquinol. Menaquinone + H+ + NADH <=> Menaquinol + NAD+ (R02964, EC 1.6.5.2). Catalysed by NAD(P)H dehydrogenase (quinone): NQO1.
  L-Tyrosine => 3-(4-Hydroxyphenyl)pyruvate. L-Tyrosine + 2-Oxoglutarate <=> 3-(4-Hydroxyphenyl)pyruvate + L-Glutamate (R00734, EC 2.6.1.5). Catalysed by tyrosine aminotransferase: TAT (139323391).
  3-(4-Hydroxyphenyl)pyruvate => Homogentisate. 3-(4-Hydroxyphenyl)pyruvate + Oxygen <=> Homogentisate + CO2 (R02521, EC 1.13.11.27). Catalysed by 4-hydroxyphenylpyruvate dioxygenase: HPD (139321870).
  2-Hexaprenyl-3-methyl-5-hydroxy-6-methoxy-1,4-benzoquinone => Ubiquinone. 2-Hexaprenyl-3-methyl-5-hydroxy-6-methoxy-1,4-benzoquinone + S-Adenosyl-L-methionine <=> Ubiquinone-6 + S-Adenosyl-L-homocysteine (R02175, EC 2.1.1.64). Catalysed by polyprenyldihydroxybenzoate methyltransferase / 3-demethylubiquinol 3-O-methyltransferase: COQ3.
  S-Adenosyl-L-methionine + 3-Demethylubiquinone-9 <=> S-Adenosyl-L-homocysteine + Ubiquinone-9 (R07235, EC 2.1.1.64). Catalysed by polyprenyldihydroxybenzoate methyltransferase / 3-demethylubiquinol 3-O-methyltransferase: COQ3.
  2-Polyprenyl-6-methoxy-1,4-benzoquinone + S-Adenosyl-L-methionine <=> 2-Polyprenyl-3-methyl-6-methoxy-1,4-benzoquinone + S-Adenosyl-L-homocysteine (R08774). Catalysed by 2-methoxy-6-polyprenyl-1,4-benzoquinol methylase: COQ5.

Modules complete in this genome:
  Ubiquinone biosynthesis, eukaryotes, 4-hydroxybenzoate + polyprenyl-PP => ubiquinone (M00128)
